3-dehydroquinate biosynthesis I

Organism: Olea europaea var. sylvestris
Source: Oeuropaea_sylvestrisCyc enzyme list, placed on PMN pathways by enzyme name (computationally predicted pathway/genome database)

Identifier: PWY-6164
Pathway class: 3-Dehydroquinate Biosynthesis
Part of: chorismate biosynthesis I
Linked pathways: D-erythrose 4-phosphate -> pentose phosphate pathway (non-oxidative branch); 3-dehydroquinate -> chorismate biosynthesis from 3-dehydroquinate; phosphoenolpyruvate -> Glycolysis
Evidence in the reference record: experimental

Summary (from the reference record of this pathway):
Chorismate is an intermediate in the synthesis of three amino acids: L-phenylalanine, L-tyrosine and L-tryptophan. In addition it is a precursor of folic acid, ubiquinone, menaquinone, and enterochelin [PMID 4200844]. Chorismate is synthesized from 3-dehydroquinate, which can be synthesized in different pathways in different organisms. In this pathway, which describes 3-dehydroquinate biosynthesis in bacteria, it is synthesized from the common central metabolism intermediate D-erythrose 4-phosphate in two steps. The pathway describes the first part of the shikimate pathway (see chorismate biosynthesis I), and is found in prokaryotes (mostly bacteria) and several eukaryotes, including ascomycete fungi, apicomplexans, plants and algae [PMID 16963634]. In Escherichia coli, the first reaction in the pathway is catalyzed by three separate enzymes, each of which is subject to feedback inhibition by one of the three amino acids that are synthesized from chorismate - L-phenylalanine, L-tyrosine and L-tryptophan. The enzyme subject to regulation by tryptophan (encoded by aroH) cannot be inhibited more than 60 percent, ensuring that sufficient enzymatic activity is present to permit synthesis of the other four metabolites synthesized from chorismate even in the presence of all three amino acids.

Reaction steps:
1. phosphoenolpyruvate + D-erythrose 4-phosphate + H2O => 3-deoxy-D-arabino-heptulosonate 7-phosphate + phosphate (EC 2.5.1.54; DAHPSYN-RXN)
   enzyme: 3-deoxy-7-phosphoheptulonate synthase, encoded by Oeu027062.1, Oeu033048.1, Oeu033832.1, Oeu042411.1, Oeu056624.1, Oeu035834.1, Oeu007984.1
2. 3-deoxy-D-arabino-heptulosonate 7-phosphate => 3-dehydroquinate + phosphate (EC 4.2.3.4; 3-DEHYDROQUINATE-SYNTHASE-RXN)
   enzyme: 3-dehydroquinate synthase, encoded by Oeu048477.1

Genes (8): Oeu027062.1, Oeu033048.1, Oeu033832.1, Oeu042411.1, Oeu056624.1, Oeu035834.1, Oeu007984.1, Oeu048477.1
